Riboflavin biosynthesis in Cohnella phaseoli

Class: Cofactor biosynthesis. Proteins placed by automatic annotation (unreviewed entries).

Sub-pathway: 2-hydroxy-3-oxobutyl phosphate from D-ribulose 5-phosphate
Step 1 of 1: 3,4-dihydroxy-2-butanone-4-phosphate synthase (EC 4.1.99.12); GTP cyclohydrolase II (EC 3.5.4.25). Genes: ribBA (DFP98_14429, A0A3D9I207)
  D-ribulose 5-phosphate = (2S)-2-hydroxy-3-oxobutyl phosphate + formate + H(+) [RHEA:18457]
  GTP + 4 H2O = 2,5-diamino-6-hydroxy-4-(5-phosphoribosylamino)-pyrimidine + formate + 2 phosphate + 3 H(+) [RHEA:23704]

Sub-pathway: 5-amino-6-(D-ribitylamino)uracil from GTP
Step 2 of 4: diaminohydroxyphosphoribosylaminopyrimidine deaminase (EC 3.5.4.26); 5-amino-6-(5-phosphoribosylamino)uracil reductase (EC 1.1.1.193). Genes: DFP98_14427 (A0A3D9I0B0)
  2,5-diamino-6-hydroxy-4-(5-phosphoribosylamino)-pyrimidine + H2O + H(+) = 5-amino-6-(5-phospho-D-ribosylamino)uracil + NH4(+) [RHEA:21868]
  5-amino-6-(5-phospho-D-ribitylamino)uracil + NADP(+) = 5-amino-6-(5-phospho-D-ribosylamino)uracil + NADPH + H(+) [RHEA:17845]

Sub-pathway: riboflavin from 2-hydroxy-3-oxobutyl phosphate and 5-amino-6-(D-ribitylamino)uracil
Step 1 of 2: 6,7-dimethyl-8-ribityllumazine synthase (EC 2.5.1.78). Genes: ribH (DFP98_14430, A0A3D9I0A7)
  (2S)-2-hydroxy-3-oxobutyl phosphate + 5-amino-6-(D-ribitylamino)uracil = 6,7-dimethyl-8-(1-D-ribityl)lumazine + phosphate + 2 H2O + H(+) [RHEA:26152]
